Organism: Phytopseudomonas argentinensis. Proteins placed by automatic annotation (unreviewed entries).

Member: UDP-N-acetylglucosamine diphosphorylase (EC 2.7.7.23); glucosamine-1-phosphate N-acetyltransferase (EC 2.3.1.157). Genes: glmU (SAMN05216602_3434, A0A1I3MG59)
  N-acetyl-alpha-D-glucosamine 1-phosphate + UTP + H(+) = UDP-N-acetyl-alpha-D-glucosamine + diphosphate [RHEA:13509]
  alpha-D-glucosamine 1-phosphate + acetyl-CoA = N-acetyl-alpha-D-glucosamine 1-phosphate + CoA + H(+) [RHEA:13725]
Member: UDP-3-O-(3-hydroxymyristoyl)glucosamine N-acyltransferase (EC 2.3.1.191). Genes: lpxD (SAMN05216602_0905, A0A1I3HHI8)
  a UDP-3-O-[(3R)-3-hydroxyacyl]-alpha-D-glucosamine + a (3R)-hydroxyacyl-[ACP] = a UDP-2-N,3-O-bis[(3R)-3-hydroxyacyl]-alpha-D-glucosamine + holo-[ACP] + H(+) [RHEA:53836]
Member: lipid-A-disaccharide synthase (EC 2.4.1.182). Genes: lpxB (SAMN05216602_0902, A0A1I3HHQ1)
  a lipid X + a UDP-2-N,3-O-bis[(3R)-3-hydroxyacyl]-alpha-D-glucosamine = a lipid A disaccharide + UDP + H(+) [RHEA:67828]

Pathway: LPS lipid A biosynthesis (bacterial outer membrane biogenesis) in Phytopseudomonas argentinensis.
